MapMan bin: Chromatin organisation > nucleosome remodeling > ISWI chromatin remodeling complexes > ISWI-CDD complex > component DDW
Species: Vanilla planifolia
Database: MapMan bin assignment (PLAZA 5.0)
Identifier: 12.4.2.4.2
Parent bin: Chromatin organisation > nucleosome remodeling > ISWI chromatin remodeling complexes > ISWI-CDD complex

Genes assigned to this bin (2):
- HPP92_027054
- HPP92_011421
